Galactose metabolism in Lactococcus termiticola

Class: Carbohydrate metabolism. Proteins placed by automatic annotation (unreviewed entries).

Member: galactokinase (EC 2.7.1.6). Genes: galK (NtB2_00069, A0A2R5HD14)
  alpha-D-galactose + ATP = alpha-D-galactose 1-phosphate + ADP + H(+) [RHEA:13553]
Member: UDP-glucose--hexose-1-phosphate uridylyltransferase (EC 2.7.7.12). Genes: galT_1 (NtB2_00067, A0A2R5HFA0)
  alpha-D-galactose 1-phosphate + UDP-alpha-D-glucose = alpha-D-glucose 1-phosphate + UDP-alpha-D-galactose [RHEA:13989]
Member: UDP-glucose 4-epimerase (EC 5.1.3.2). Genes: galE_1 (NtB2_00048, A0A2R5HDR2)
  UDP-alpha-D-glucose = UDP-alpha-D-galactose [RHEA:22168]
